Peptidoglycan recycling in Pseudomonas indica

Class: Cell wall biogenesis. Proteins placed by automatic annotation (unreviewed entries).

Member: anhydro-N-acetylmuramic acid kinase (EC 2.7.1.170). Genes: anmK (SAMN05216186_1443, A0A1G9Q0Z2)
  1,6-anhydro-N-acetyl-beta-muramate + ATP + H2O = N-acetyl-D-muramate 6-phosphate + ADP + H(+) [RHEA:24952]
Member: UDP-N-acetylmuramate L-alanyl-gamma-D-glutamyl-meso-2,6-diaminoheptanedioate ligase (EC 6.3.2.45). Genes: mpl (SAMN05216186_1062, A0A1G9APB5)
  UDP-N-acetyl-alpha-D-muramate + L-alanyl-gamma-D-glutamyl-meso-2,6-diaminopimelate + ATP = UDP-N-acetyl-alpha-D-muramoyl-L-alanyl-gamma-D-glutamyl-meso-2,6-diaminopimelate + ADP + phosphate + H(+) [RHEA:29563]
Other members. Genes: nagZ (SAMN05216186_104265, A0A1G8ZBK4)
